Protein biosynthesis > ribosome biogenesis > small ribosomal subunit (SSU)
Malus domestica, MapMan bin assignment (PLAZA 5.0)

Identifier: 17.1.3
Parent bin: Protein biosynthesis > ribosome biogenesis
Child terms with annotated genes: Protein biosynthesis > ribosome biogenesis > small ribosomal subunit (SSU) > SSU proteome (162); Protein biosynthesis > ribosome biogenesis > small ribosomal subunit (SSU) > SSU processome (58)

Protein biosynthesis > ribosome biogenesis > small ribosomal subunit (SSU) > SSU proteome (162):
MD05G1000600, MD04G1226500, MD03G1190000, MD15G1051900, MD08G1070300, MD01G1071000, MD02G1015400, MD08G1164100, MD09G1198000, MD11G1206100, MD12G1049600, MD16G1127800, MD17G1057300, MD13G1207000, MD15G1235200, MD14G1084900, MD07G1019900, MD07G1257100, MD07G1037200, MD14G1033700, MD02G1015900, MD06G1200400, MD13G1132700, MD11G1283500, MD02G1001700,
MD14G1233800, MD01G1131500, MD06G1217300, MD07G1256900, MD07G1232300, MD10G1263300, MD02G1121400, MD05G1179000, MD02G1014400, MD03G1060700, MD12G1049400, MD17G1280900, MD11G1123500, MD15G1386200, MD15G1072200, MD07G1286400, MD02G1015800, MD03G1173600, MD15G1425200, MD16G1193800, MD04G1023100, MD05G1073100, MD09G1064000, MD14G1047800, MD01G1164800,
MD15G1214900, MD12G1048900, MD02G1016000, MD09G1049700, MD05G1242900, MD16G1143000, MD05G1097200, MD09G1063400, MD04G1220300, MD01G1122600, MD14G1028900, MD05G1221500, MD00G1182600, MD17G1151200, MD13G1256100, MD04G1033100, MD16G1208600, MD17G1166400, MD10G1146600, MD15G1155000, MD11G1191800, MD11G1266400, MD14G1048400, MD03G1110100, MD16G1198000,
MD05G1084000, MD00G1099800, MD00G1187800, MD02G1087300, MD05G1344800, MD15G1372800, MD09G1293300, MD16G1188000, MD03G1147300, MD02G1289800, MD16G1170000, MD13G1198000, MD00G1143000, MD08G1231800, MD14G1227600, MD15G1325800, MD07G1192100, MD14G1209900, MD12G1049500, MD07G1120500, MD14G1048300, MD03G1060900, MD02G1015600, MD11G1166000, MD17G1049900,
MD01G1184700, MD10G1028000, MD13G1187300, MD16G1095800, MD09G1175600, MD02G1009500, MD00G1171100, MD10G1188300, MD12G1032900, MD00G1160700, MD14G1123900, MD08G1190300, MD13G1127700, MD13G1192900, MD08G1087300, MD11G1206500, MD03G1262600, MD02G1009400, MD11G1063600, MD11G1112900, MD08G1186900, MD10G1225000, MD08G1153000, MD13G1168900, MD13G1094800,
MD15G1319300, MD06G1089600, MD05G1284900, MD03G1262800, MD14G1043500, MD11G1125000, MD00G1067000, MD11G1054800, MD02G1001600, MD17G1178900, MD03G1239600, MD11G1283300, MD10G1154500, MD10G1103200, MD03G1053100, MD12G1243500, MD15G1129800, MD14G1048600, MD05G1165200, MD07G1179600, MD14G1110700, MD03G1189800, MD08G1149300, MD10G1107700, MD15G1154900,
MD11G1305500, MD12G1044700, MD12G1236700, MD01G1099100, MD03G1099000, MD15G1146300, MD15G1160700, MD15G1072100, MD02G1283100, MD09G1180400, MD12G1028700, MD06G1191300

Protein biosynthesis > ribosome biogenesis > small ribosomal subunit (SSU) > SSU processome (58):
MD09G1079700 MD05G1205400 MD03G1289000 MD01G1236400 MD05G1209000 MD16G1058200 MD10G1141700 MD02G1146900 MD10G1192400 MD01G1035500 MD07G1075700 MD15G1410700 MD16G1237800 MD11G1014400 MD10G1195400 MD11G1039900 MD08G1080300 MD14G1050300 MD17G1203900 MD12G1051100 MD07G1309100 MD13G1058900 MD10G1078500 MD14G1178200 MD12G1106200
MD05G1138800 MD13G1232300 MD17G1070200 MD15G1017400 MD03G1274200 MD11G1228500 MD14G1050200 MD07G1249300 MD15G1261100 MD05G1274300 MD06G1172400 MD08G1018100 MD09G1075700 MD15G1067400 MD15G1320300 MD11G1228400 MD13G1165600 MD08G1079900 MD11G1308900 MD14G1049800 MD03G1213500 MD11G1296600 MD05G1030400 MD01G1006000 MD10G1209000
MD10G1031800 MD15G1066800 MD10G1254000 MD03G1039400 MD17G1066400 MD11G1228700 MD15G1425000 MD08G1220200
